# Pavir.1KG470100 targets (part 2 of 11)

Organism: Panicum virgatum
Source: PlantRegMap

Genes with the motif in their promoter, continued:
Pavir.1NG451000, Pavir.1NG451100, Pavir.1NG452300, Pavir.1NG452600, Pavir.1NG452700, Pavir.1NG453000, Pavir.1NG453100, Pavir.1NG454500, Pavir.1NG455200, Pavir.1NG455500, Pavir.1NG456200, Pavir.1NG456300, Pavir.1NG456600, Pavir.1NG456700, Pavir.1NG457200, Pavir.1NG458200, Pavir.1NG458600, Pavir.1NG458700, Pavir.1NG458900, Pavir.1NG461400, Pavir.1NG461800, Pavir.1NG461900, Pavir.1NG462400, Pavir.1NG462500, Pavir.1NG462900,
Pavir.1NG463800, Pavir.1NG463900, Pavir.1NG464000, Pavir.1NG464400, Pavir.1NG468300, Pavir.1NG468500, Pavir.1NG469100, Pavir.1NG469200, Pavir.1NG469400, Pavir.1NG469500, Pavir.1NG472200, Pavir.1NG472300, Pavir.1NG472400, Pavir.1NG473000, Pavir.1NG473300, Pavir.1NG473800, Pavir.1NG474500, Pavir.1NG475000, Pavir.1NG476700, Pavir.1NG478100, Pavir.1NG479200, Pavir.1NG479600, Pavir.1NG480100, Pavir.1NG480500, Pavir.1NG480600,
Pavir.1NG481500, Pavir.1NG481700, Pavir.1NG481800, Pavir.1NG484900, Pavir.1NG485300, Pavir.1NG485500, Pavir.1NG486400, Pavir.1NG487100, Pavir.1NG487200, Pavir.1NG487300, Pavir.1NG487400, Pavir.1NG488100, Pavir.1NG488300, Pavir.1NG488600, Pavir.1NG488900, Pavir.1NG490600, Pavir.1NG490700, Pavir.1NG490800, Pavir.1NG491300, Pavir.1NG493500, Pavir.1NG493700, Pavir.1NG494400, Pavir.1NG494900, Pavir.1NG496500, Pavir.1NG498700,
Pavir.1NG498800, Pavir.1NG498900, Pavir.1NG499200, Pavir.1NG499500, Pavir.1NG500400, Pavir.1NG501200, Pavir.1NG501300, Pavir.1NG502600, Pavir.1NG504200, Pavir.1NG504900, Pavir.1NG505600, Pavir.1NG506500, Pavir.1NG506900, Pavir.1NG508100, Pavir.1NG508800, Pavir.1NG511400, Pavir.1NG512900, Pavir.1NG513100, Pavir.1NG514400, Pavir.1NG514800, Pavir.1NG515200, Pavir.1NG515400, Pavir.1NG515700, Pavir.1NG515800, Pavir.1NG515900,
Pavir.1NG516200, Pavir.1NG516300, Pavir.1NG516900, Pavir.1NG517100, Pavir.1NG519300, Pavir.1NG519900, Pavir.1NG520900, Pavir.1NG521000, Pavir.1NG521400, Pavir.1NG523700, Pavir.1NG524200, Pavir.1NG524400, Pavir.1NG524700, Pavir.1NG525900, Pavir.1NG526200, Pavir.1NG526300, Pavir.1NG526600, Pavir.1NG527000, Pavir.1NG527800, Pavir.1NG529800, Pavir.1NG530600, Pavir.1NG532100, Pavir.1NG532500, Pavir.1NG534100, Pavir.1NG535500,
Pavir.1NG536200, Pavir.1NG538300, Pavir.1NG538700, Pavir.1NG539200, Pavir.1NG539600, Pavir.1NG540200, Pavir.1NG540700, Pavir.1NG540900, Pavir.1NG541100, Pavir.1NG541900, Pavir.1NG542300, Pavir.1NG542900, Pavir.1NG543300, Pavir.1NG543600, Pavir.1NG543700, Pavir.1NG544000, Pavir.1NG544100, Pavir.1NG545500, Pavir.1NG545600, Pavir.1NG546200, Pavir.1NG547200, Pavir.1NG547500, Pavir.1NG548200, Pavir.1NG549600, Pavir.1NG550400,
Pavir.1NG550500, Pavir.1NG551000, Pavir.1NG551400, Pavir.1NG551500, Pavir.1NG552100, Pavir.1NG552300, Pavir.1NG552400, Pavir.1NG552500, Pavir.1NG552900, Pavir.1NG553100, Pavir.1NG553300, Pavir.1NG553500, Pavir.1NG555000, Pavir.1NG555400, Pavir.1NG555600, Pavir.1NG555700, Pavir.1NG555900, Pavir.1NG556300, Pavir.1NG556500, Pavir.1NG556600, Pavir.1NG556700, Pavir.1NG557900, Pavir.1NG558800, Pavir.1NG559600, Pavir.1NG560100,
Pavir.1NG560400, Pavir.1NG561100, Pavir.1NG561200, Pavir.1NG563900, Pavir.1NG564200, Pavir.1NG564500, Pavir.1NG565100, Pavir.1NG565200, Pavir.1NG565300, Pavir.2KG000100, Pavir.2KG000600, Pavir.2KG000800, Pavir.2KG001200, Pavir.2KG002500, Pavir.2KG003400, Pavir.2KG003500, Pavir.2KG003600, Pavir.2KG003800, Pavir.2KG004700, Pavir.2KG005200, Pavir.2KG006200, Pavir.2KG006600, Pavir.2KG007700, Pavir.2KG008800, Pavir.2KG009300,
Pavir.2KG009500, Pavir.2KG010000, Pavir.2KG010500, Pavir.2KG011400, Pavir.2KG012200, Pavir.2KG012800, Pavir.2KG013000, Pavir.2KG014000, Pavir.2KG014900, Pavir.2KG015100, Pavir.2KG017300, Pavir.2KG018000, Pavir.2KG018100, Pavir.2KG018200, Pavir.2KG018900, Pavir.2KG019400, Pavir.2KG020200, Pavir.2KG021200, Pavir.2KG021500, Pavir.2KG023000, Pavir.2KG023100, Pavir.2KG023200, Pavir.2KG024000, Pavir.2KG024100, Pavir.2KG024400,
Pavir.2KG025600, Pavir.2KG026700, Pavir.2KG026900, Pavir.2KG028200, Pavir.2KG030300, Pavir.2KG031100, Pavir.2KG032800, Pavir.2KG033800, Pavir.2KG034100, Pavir.2KG034300, Pavir.2KG034500, Pavir.2KG034700, Pavir.2KG034800, Pavir.2KG035100, Pavir.2KG036000, Pavir.2KG036500, Pavir.2KG036600, Pavir.2KG037200, Pavir.2KG037700, Pavir.2KG038500, Pavir.2KG038700, Pavir.2KG039600, Pavir.2KG039700, Pavir.2KG039800, Pavir.2KG040200,
Pavir.2KG040400, Pavir.2KG040600, Pavir.2KG041000, Pavir.2KG041300, Pavir.2KG044200, Pavir.2KG045100, Pavir.2KG045900, Pavir.2KG046600, Pavir.2KG048200, Pavir.2KG048500, Pavir.2KG049000, Pavir.2KG049100, Pavir.2KG049700, Pavir.2KG050100, Pavir.2KG050300, Pavir.2KG050500, Pavir.2KG050700, Pavir.2KG051000, Pavir.2KG051100, Pavir.2KG051300, Pavir.2KG052200, Pavir.2KG052600, Pavir.2KG053700, Pavir.2KG055100, Pavir.2KG055200,
Pavir.2KG056000, Pavir.2KG056800, Pavir.2KG057000, Pavir.2KG057300, Pavir.2KG057400, Pavir.2KG057500, Pavir.2KG057800, Pavir.2KG058400, Pavir.2KG058500, Pavir.2KG059200, Pavir.2KG059400, Pavir.2KG060600, Pavir.2KG061000, Pavir.2KG061300, Pavir.2KG061600, Pavir.2KG062000, Pavir.2KG063100, Pavir.2KG063200, Pavir.2KG063600, Pavir.2KG064600, Pavir.2KG065100, Pavir.2KG065700, Pavir.2KG066200, Pavir.2KG066700, Pavir.2KG066800,
Pavir.2KG067100, Pavir.2KG067700, Pavir.2KG068600, Pavir.2KG068800, Pavir.2KG069200, Pavir.2KG069900, Pavir.2KG070400, Pavir.2KG070500, Pavir.2KG070800, Pavir.2KG072500, Pavir.2KG073600, Pavir.2KG074100, Pavir.2KG074300, Pavir.2KG075200, Pavir.2KG075800, Pavir.2KG076100, Pavir.2KG076300, Pavir.2KG076400, Pavir.2KG077500, Pavir.2KG078600, Pavir.2KG079200, Pavir.2KG079700, Pavir.2KG080700, Pavir.2KG082300, Pavir.2KG084000,
Pavir.2KG084200, Pavir.2KG084600, Pavir.2KG085200, Pavir.2KG087000, Pavir.2KG087400, Pavir.2KG087500, Pavir.2KG088000, Pavir.2KG088100, Pavir.2KG088200, Pavir.2KG088300, Pavir.2KG088600, Pavir.2KG089100, Pavir.2KG089800, Pavir.2KG090100, Pavir.2KG090300, Pavir.2KG092100, Pavir.2KG092200, Pavir.2KG093100, Pavir.2KG093900, Pavir.2KG094700, Pavir.2KG095100, Pavir.2KG095600, Pavir.2KG095700, Pavir.2KG096100, Pavir.2KG096600,
Pavir.2KG096900, Pavir.2KG097800, Pavir.2KG098100, Pavir.2KG099100, Pavir.2KG100700, Pavir.2KG102300, Pavir.2KG102500, Pavir.2KG102800, Pavir.2KG103200, Pavir.2KG103500, Pavir.2KG103800, Pavir.2KG104700, Pavir.2KG104800, Pavir.2KG105500, Pavir.2KG105700, Pavir.2KG106000, Pavir.2KG106100, Pavir.2KG107300, Pavir.2KG107600, Pavir.2KG108000, Pavir.2KG108900, Pavir.2KG109400, Pavir.2KG110100, Pavir.2KG111100, Pavir.2KG111200,
Pavir.2KG111900, Pavir.2KG112200, Pavir.2KG112700, Pavir.2KG115100, Pavir.2KG115700, Pavir.2KG116100, Pavir.2KG117100, Pavir.2KG117200, Pavir.2KG118500, Pavir.2KG118700, Pavir.2KG119200, Pavir.2KG120300, Pavir.2KG120700, Pavir.2KG121000, Pavir.2KG121300, Pavir.2KG121700, Pavir.2KG121900, Pavir.2KG122000, Pavir.2KG122200, Pavir.2KG123200, Pavir.2KG123800, Pavir.2KG124200, Pavir.2KG124900, Pavir.2KG126700, Pavir.2KG130200,
Pavir.2KG130400, Pavir.2KG130500, Pavir.2KG130900, Pavir.2KG131400, Pavir.2KG131600, Pavir.2KG132900, Pavir.2KG134000, Pavir.2KG134200, Pavir.2KG137100, Pavir.2KG137800, Pavir.2KG137900, Pavir.2KG138200, Pavir.2KG138300, Pavir.2KG138500, Pavir.2KG139800, Pavir.2KG140500, Pavir.2KG140700, Pavir.2KG141400, Pavir.2KG141700, Pavir.2KG142000, Pavir.2KG142100, Pavir.2KG142700, Pavir.2KG143000, Pavir.2KG143100, Pavir.2KG143200,
Pavir.2KG144100, Pavir.2KG144200, Pavir.2KG144300, Pavir.2KG144900, Pavir.2KG145700, Pavir.2KG146400, Pavir.2KG147600, Pavir.2KG148000, Pavir.2KG148400, Pavir.2KG149600, Pavir.2KG150000, Pavir.2KG150300, Pavir.2KG150400, Pavir.2KG151500, Pavir.2KG152000, Pavir.2KG152500, Pavir.2KG153100, Pavir.2KG153400, Pavir.2KG154300, Pavir.2KG156500, Pavir.2KG156900, Pavir.2KG157100, Pavir.2KG157400, Pavir.2KG159000, Pavir.2KG160000,
Pavir.2KG160500, Pavir.2KG160600, Pavir.2KG160800, Pavir.2KG161200, Pavir.2KG161300, Pavir.2KG161600, Pavir.2KG162000, Pavir.2KG163300, Pavir.2KG163600, Pavir.2KG163700, Pavir.2KG164900, Pavir.2KG165400, Pavir.2KG167900, Pavir.2KG168800, Pavir.2KG169400, Pavir.2KG170600, Pavir.2KG170800, Pavir.2KG171400, Pavir.2KG171900, Pavir.2KG172800, Pavir.2KG173400, Pavir.2KG174300, Pavir.2KG174600, Pavir.2KG175200, Pavir.2KG175400,
Pavir.2KG176000, Pavir.2KG176800, Pavir.2KG176900, Pavir.2KG177100, Pavir.2KG178400, Pavir.2KG178700, Pavir.2KG178800, Pavir.2KG178900, Pavir.2KG179100, Pavir.2KG179600, Pavir.2KG180300, Pavir.2KG182100, Pavir.2KG182900, Pavir.2KG183300, Pavir.2KG183400, Pavir.2KG185000, Pavir.2KG185800, Pavir.2KG186600, Pavir.2KG186700, Pavir.2KG188100, Pavir.2KG188400, Pavir.2KG188500, Pavir.2KG188600, Pavir.2KG188700, Pavir.2KG190600,
Pavir.2KG190700, Pavir.2KG191100, Pavir.2KG191400, Pavir.2KG191900, Pavir.2KG193000, Pavir.2KG193600, Pavir.2KG193800, Pavir.2KG195000, Pavir.2KG195300, Pavir.2KG196200, Pavir.2KG196900, Pavir.2KG197000, Pavir.2KG198100, Pavir.2KG198900, Pavir.2KG199000, Pavir.2KG200000, Pavir.2KG201000, Pavir.2KG201200, Pavir.2KG201800, Pavir.2KG202100, Pavir.2KG202800, Pavir.2KG203700, Pavir.2KG203800, Pavir.2KG203900, Pavir.2KG204500,
Pavir.2KG204600, Pavir.2KG205000, Pavir.2KG206000, Pavir.2KG207300, Pavir.2KG208500, Pavir.2KG209200, Pavir.2KG210800, Pavir.2KG213400, Pavir.2KG213900, Pavir.2KG214000, Pavir.2KG214300, Pavir.2KG214700, Pavir.2KG215500, Pavir.2KG215800, Pavir.2KG215900, Pavir.2KG216200, Pavir.2KG216300, Pavir.2KG216500, Pavir.2KG217800, Pavir.2KG218100, Pavir.2KG218400, Pavir.2KG218600, Pavir.2KG219100, Pavir.2KG219200, Pavir.2KG219800,
Pavir.2KG219900, Pavir.2KG220200, Pavir.2KG220800, Pavir.2KG220900, Pavir.2KG221800, Pavir.2KG221900, Pavir.2KG222100, Pavir.2KG222400, Pavir.2KG224400, Pavir.2KG224500, Pavir.2KG225900, Pavir.2KG226300, Pavir.2KG226700, Pavir.2KG226800, Pavir.2KG227000, Pavir.2KG227500, Pavir.2KG227600, Pavir.2KG227700, Pavir.2KG228400, Pavir.2KG229400, Pavir.2KG229800, Pavir.2KG231400, Pavir.2KG232500, Pavir.2KG232800, Pavir.2KG234200,
Pavir.2KG234400, Pavir.2KG235800, Pavir.2KG236800, Pavir.2KG237100, Pavir.2KG237300, Pavir.2KG238100, Pavir.2KG239300, Pavir.2KG240800, Pavir.2KG241100, Pavir.2KG242400, Pavir.2KG242600, Pavir.2KG243200, Pavir.2KG243400, Pavir.2KG244500, Pavir.2KG245500, Pavir.2KG246600, Pavir.2KG246800, Pavir.2KG247400, Pavir.2KG247500, Pavir.2KG250600, Pavir.2KG250700, Pavir.2KG251200, Pavir.2KG252200, Pavir.2KG253300, Pavir.2KG253500,
Pavir.2KG253700, Pavir.2KG254000, Pavir.2KG255000, Pavir.2KG255500, Pavir.2KG255700, Pavir.2KG255800, Pavir.2KG256000, Pavir.2KG256400, Pavir.2KG256600, Pavir.2KG256700, Pavir.2KG256800, Pavir.2KG256900, Pavir.2KG257500, Pavir.2KG257700, Pavir.2KG258000, Pavir.2KG258300, Pavir.2KG259400, Pavir.2KG259800, Pavir.2KG260300, Pavir.2KG260400, Pavir.2KG260800, Pavir.2KG260900, Pavir.2KG263500, Pavir.2KG263600, Pavir.2KG264300,
Pavir.2KG264500, Pavir.2KG264600, Pavir.2KG264900, Pavir.2KG267500, Pavir.2KG267800, Pavir.2KG268300, Pavir.2KG268500, Pavir.2KG270000, Pavir.2KG270100, Pavir.2KG270600, Pavir.2KG272200, Pavir.2KG272700, Pavir.2KG273100, Pavir.2KG274400, Pavir.2KG274600, Pavir.2KG275600, Pavir.2KG275800, Pavir.2KG276100, Pavir.2KG276200, Pavir.2KG276300, Pavir.2KG277100, Pavir.2KG278700, Pavir.2KG278800, Pavir.2KG279400, Pavir.2KG279500,
Pavir.2KG279800, Pavir.2KG280200, Pavir.2KG280600, Pavir.2KG281700, Pavir.2KG282500, Pavir.2KG282900, Pavir.2KG284300, Pavir.2KG287200, Pavir.2KG288000, Pavir.2KG288300, Pavir.2KG288400, Pavir.2KG288500, Pavir.2KG288700, Pavir.2KG289600, Pavir.2KG290100, Pavir.2KG290500, Pavir.2KG291200, Pavir.2KG293000, Pavir.2KG293800, Pavir.2KG294000, Pavir.2KG295400, Pavir.2KG296000, Pavir.2KG296100, Pavir.2KG297800, Pavir.2KG298000,
Pavir.2KG298300, Pavir.2KG298700, Pavir.2KG299000, Pavir.2KG299100, Pavir.2KG299300, Pavir.2KG299700, Pavir.2KG300300, Pavir.2KG300600, Pavir.2KG301000, Pavir.2KG301200, Pavir.2KG301900, Pavir.2KG302000, Pavir.2KG302600, Pavir.2KG302700, Pavir.2KG302900, Pavir.2KG303100, Pavir.2KG303500, Pavir.2KG304900, Pavir.2KG307000, Pavir.2KG308100, Pavir.2KG308200, Pavir.2KG309000, Pavir.2KG310100, Pavir.2KG310400, Pavir.2KG311100,
Pavir.2KG311600, Pavir.2KG313200, Pavir.2KG313900, Pavir.2KG314500, Pavir.2KG315000, Pavir.2KG315800, Pavir.2KG316800, Pavir.2KG317100, Pavir.2KG318100, Pavir.2KG318400, Pavir.2KG319000, Pavir.2KG319200, Pavir.2KG321800, Pavir.2KG321900, Pavir.2KG322000, Pavir.2KG322600, Pavir.2KG322700, Pavir.2KG323500, Pavir.2KG324800, Pavir.2KG326200, Pavir.2KG326700, Pavir.2KG327100, Pavir.2KG327900, Pavir.2KG328500, Pavir.2KG328600,
Pavir.2KG328800, Pavir.2KG328900, Pavir.2KG329300, Pavir.2KG331300, Pavir.2KG331500, Pavir.2KG332000, Pavir.2KG332600, Pavir.2KG334500, Pavir.2KG335500, Pavir.2KG336100, Pavir.2KG336300, Pavir.2KG336900, Pavir.2KG338000, Pavir.2KG338300, Pavir.2KG338600, Pavir.2KG338800, Pavir.2KG339000, Pavir.2KG339100, Pavir.2KG339400, Pavir.2KG340000, Pavir.2KG342500, Pavir.2KG343600, Pavir.2KG343900, Pavir.2KG344900, Pavir.2KG345100,
Pavir.2KG345700, Pavir.2KG347500, Pavir.2KG348100, Pavir.2KG348400, Pavir.2KG348700, Pavir.2KG348900, Pavir.2KG351700, Pavir.2KG352000, Pavir.2KG352800, Pavir.2KG354000, Pavir.2KG356100, Pavir.2KG356200, Pavir.2KG357400, Pavir.2KG357900, Pavir.2KG358100, Pavir.2KG359100, Pavir.2KG359200, Pavir.2KG360900, Pavir.2KG361200, Pavir.2KG361500, Pavir.2KG361900, Pavir.2KG362200, Pavir.2KG364100, Pavir.2KG365600, Pavir.2KG365700,
Pavir.2KG368000, Pavir.2KG368600, Pavir.2KG368700, Pavir.2KG369100, Pavir.2KG370500, Pavir.2KG370900, Pavir.2KG371700, Pavir.2KG372500, Pavir.2KG373000, Pavir.2KG373700, Pavir.2KG374500, Pavir.2KG377000, Pavir.2KG377800, Pavir.2KG378700, Pavir.2KG380200, Pavir.2KG381000, Pavir.2KG381200, Pavir.2KG381300, Pavir.2KG381500, Pavir.2KG382100, Pavir.2KG382500, Pavir.2KG383000, Pavir.2KG383200, Pavir.2KG384400, Pavir.2KG385000,
Pavir.2KG385800, Pavir.2KG386700, Pavir.2KG387500, Pavir.2KG388200, Pavir.2KG388500, Pavir.2KG388600, Pavir.2KG388700, Pavir.2KG389000, Pavir.2KG389100, Pavir.2KG389600, Pavir.2KG389800, Pavir.2KG390400, Pavir.2KG390800, Pavir.2KG391100, Pavir.2KG392000, Pavir.2KG392100, Pavir.2KG392500, Pavir.2KG393000, Pavir.2KG393100, Pavir.2KG393300, Pavir.2KG393500, Pavir.2KG394000, Pavir.2KG395100, Pavir.2KG395200, Pavir.2KG395500,
Pavir.2KG396000, Pavir.2KG396200, Pavir.2KG399200, Pavir.2KG400300, Pavir.2KG400800, Pavir.2KG401400, Pavir.2KG401600, Pavir.2KG402000, Pavir.2KG402200, Pavir.2KG402800, Pavir.2KG403300, Pavir.2KG403800, Pavir.2KG404000, Pavir.2KG404100, Pavir.2KG405900, Pavir.2KG406700, Pavir.2KG407100, Pavir.2KG407500, Pavir.2KG408400, Pavir.2KG410200, Pavir.2KG411100, Pavir.2KG413400, Pavir.2KG413500, Pavir.2KG414200, Pavir.2KG415000,
Pavir.2KG416200, Pavir.2KG416500, Pavir.2KG416900, Pavir.2KG417800, Pavir.2KG417900, Pavir.2KG418100, Pavir.2KG419400, Pavir.2KG420100, Pavir.2KG420400, Pavir.2KG421700, Pavir.2KG422200, Pavir.2KG423200, Pavir.2KG424400, Pavir.2KG424700, Pavir.2KG427200, Pavir.2KG427900, Pavir.2KG428600, Pavir.2KG428900, Pavir.2KG429200, Pavir.2KG429400, Pavir.2KG429600, Pavir.2KG429700, Pavir.2KG431300, Pavir.2KG431500, Pavir.2KG433500,
Pavir.2KG433700, Pavir.2KG433800, Pavir.2KG435300, Pavir.2KG436500, Pavir.2KG436800, Pavir.2KG437300, Pavir.2KG438000, Pavir.2KG439500, Pavir.2KG440000, Pavir.2KG440700, Pavir.2KG441100, Pavir.2KG441400, Pavir.2KG442700, Pavir.2KG443100, Pavir.2KG443300, Pavir.2KG443500, Pavir.2KG443900, Pavir.2KG444000, Pavir.2KG444100, Pavir.2KG445000, Pavir.2KG445300, Pavir.2KG445700, Pavir.2KG446100, Pavir.2KG447000, Pavir.2KG447600,
Pavir.2KG448200, Pavir.2KG449400, Pavir.2KG449500, Pavir.2KG449900, Pavir.2KG450500, Pavir.2KG450700, Pavir.2KG450800, Pavir.2KG450900, Pavir.2KG451700, Pavir.2KG452500, Pavir.2KG452900, Pavir.2KG453300, Pavir.2KG453600, Pavir.2KG455500, Pavir.2KG455600, Pavir.2KG458600, Pavir.2KG460100, Pavir.2KG461000, Pavir.2KG461900, Pavir.2KG462500, Pavir.2KG464300, Pavir.2KG465000, Pavir.2KG465500, Pavir.2KG466900, Pavir.2KG467000,
Pavir.2KG467500, Pavir.2KG467800, Pavir.2KG467900, Pavir.2KG468500, Pavir.2KG469200, Pavir.2KG470100, Pavir.2KG470400, Pavir.2KG470800, Pavir.2KG472000, Pavir.2KG472600, Pavir.2KG473200, Pavir.2KG473400, Pavir.2KG473500, Pavir.2KG473700, Pavir.2KG473800, Pavir.2KG476500, Pavir.2KG477300, Pavir.2KG477700, Pavir.2KG478100, Pavir.2KG479900, Pavir.2KG480200, Pavir.2KG480400, Pavir.2KG480700, Pavir.2KG481700, Pavir.2KG481900,
Pavir.2KG483200, Pavir.2KG484100, Pavir.2KG484500, Pavir.2KG485200, Pavir.2KG485400, Pavir.2KG485500, Pavir.2KG486200, Pavir.2KG486400, Pavir.2KG487200, Pavir.2KG487500, Pavir.2KG488600, Pavir.2KG488800, Pavir.2KG488900, Pavir.2KG489400, Pavir.2KG489600, Pavir.2KG489700, Pavir.2KG490200, Pavir.2KG490400, Pavir.2KG490900, Pavir.2KG491900, Pavir.2KG493800, Pavir.2KG494200, Pavir.2KG494600, Pavir.2KG494700, Pavir.2KG495500,
Pavir.2KG495700, Pavir.2KG496000, Pavir.2KG496100, Pavir.2KG497900, Pavir.2KG499900, Pavir.2KG501300, Pavir.2KG502400, Pavir.2KG502700, Pavir.2KG503000, Pavir.2KG503100, Pavir.2KG503200, Pavir.2KG503400, Pavir.2KG505300, Pavir.2KG506600, Pavir.2KG509500, Pavir.2KG510800, Pavir.2KG511400, Pavir.2KG512600, Pavir.2KG512800, Pavir.2KG513800, Pavir.2KG513900, Pavir.2KG514200, Pavir.2KG514900, Pavir.2KG515500, Pavir.2KG515600,
Pavir.2KG516000, Pavir.2KG516500, Pavir.2KG516600, Pavir.2KG519000, Pavir.2KG519200, Pavir.2KG519800, Pavir.2KG520500, Pavir.2KG522600, Pavir.2KG523300, Pavir.2KG524400, Pavir.2KG525200, Pavir.2KG526100, Pavir.2KG526300, Pavir.2KG526600, Pavir.2KG527700, Pavir.2KG529600, Pavir.2KG530700, Pavir.2KG530800, Pavir.2KG531000, Pavir.2KG531200, Pavir.2KG531700, Pavir.2KG532400, Pavir.2KG533200, Pavir.2KG533400, Pavir.2KG534500,
Pavir.2KG535300, Pavir.2KG535400, Pavir.2KG536000, Pavir.2KG536800, Pavir.2KG537100, Pavir.2KG538200, Pavir.2KG538500, Pavir.2KG539200, Pavir.2KG539900, Pavir.2KG540500, Pavir.2KG541400, Pavir.2KG541700, Pavir.2KG542200, Pavir.2KG542400, Pavir.2KG543500, Pavir.2KG543700, Pavir.2KG543900, Pavir.2KG544200, Pavir.2KG544300, Pavir.2KG544600, Pavir.2KG545300, Pavir.2KG545600, Pavir.2KG546100, Pavir.2KG546600, Pavir.2KG547100,
Pavir.2KG548000, Pavir.2KG548900, Pavir.2KG549900, Pavir.2KG550300, Pavir.2KG550500, Pavir.2KG550800, Pavir.2KG550900, Pavir.2KG551400, Pavir.2KG551600, Pavir.2KG552000, Pavir.2KG552100, Pavir.2KG552300, Pavir.2KG552900, Pavir.2KG553100, Pavir.2KG553600, Pavir.2KG554100, Pavir.2KG556900, Pavir.2KG557100, Pavir.2KG557400, Pavir.2KG558700, Pavir.2KG558900, Pavir.2KG559100, Pavir.2KG559300, Pavir.2KG560000, Pavir.2KG560800,
Pavir.2KG562100, Pavir.2KG562700, Pavir.2KG563000, Pavir.2KG563500, Pavir.2KG563800, Pavir.2KG565000, Pavir.2KG565300, Pavir.2KG565500, Pavir.2KG565800, Pavir.2KG566300, Pavir.2KG567000, Pavir.2KG567600, Pavir.2KG567700, Pavir.2KG568800, Pavir.2KG569100, Pavir.2KG571500, Pavir.2KG572200, Pavir.2KG572300, Pavir.2KG572500, Pavir.2KG573200, Pavir.2KG573400, Pavir.2KG573800, Pavir.2KG574400, Pavir.2KG576100, Pavir.2KG576600,
Pavir.2KG576700, Pavir.2KG576800, Pavir.2KG577200, Pavir.2KG577300, Pavir.2KG578100, Pavir.2KG578300, Pavir.2KG578500, Pavir.2KG578800, Pavir.2KG578900, Pavir.2KG579200, Pavir.2KG579800, Pavir.2KG580300, Pavir.2KG580600, Pavir.2KG581000, Pavir.2KG581900, Pavir.2KG582100, Pavir.2KG582900, Pavir.2KG583500, Pavir.2KG583600, Pavir.2KG583800, Pavir.2KG584200, Pavir.2KG584800, Pavir.2KG585100, Pavir.2KG585200, Pavir.2KG586000,
Pavir.2KG587400, Pavir.2KG587700, Pavir.2KG587900, Pavir.2KG588000, Pavir.2KG588400, Pavir.2KG588900, Pavir.2KG590100, Pavir.2KG590200, Pavir.2KG590800, Pavir.2KG590900, Pavir.2KG591500, Pavir.2KG591800, Pavir.2KG592600, Pavir.2KG593300, Pavir.2KG593500, Pavir.2KG593900, Pavir.2KG595500, Pavir.2KG595800, Pavir.2NG000300, Pavir.2NG000600, Pavir.2NG000800, Pavir.2NG001100, Pavir.2NG001300, Pavir.2NG001700, Pavir.2NG001800,
Pavir.2NG002300, Pavir.2NG003100, Pavir.2NG003200, Pavir.2NG003300, Pavir.2NG003800, Pavir.2NG004800, Pavir.2NG007400, Pavir.2NG008100, Pavir.2NG008300, Pavir.2NG008800, Pavir.2NG009600, Pavir.2NG009800, Pavir.2NG010200, Pavir.2NG011300, Pavir.2NG012300, Pavir.2NG013100, Pavir.2NG013500, Pavir.2NG013700, Pavir.2NG014000, Pavir.2NG015700, Pavir.2NG016200, Pavir.2NG016400, Pavir.2NG018200, Pavir.2NG019900, Pavir.2NG020100,
Pavir.2NG021800, Pavir.2NG022100, Pavir.2NG022700, Pavir.2NG022900, Pavir.2NG023000, Pavir.2NG023200, Pavir.2NG023400, Pavir.2NG023500, Pavir.2NG024000, Pavir.2NG024600, Pavir.2NG024700, Pavir.2NG025000, Pavir.2NG025400, Pavir.2NG025700, Pavir.2NG026300, Pavir.2NG027200, Pavir.2NG027900, Pavir.2NG028300, Pavir.2NG029300, Pavir.2NG030700, Pavir.2NG032100, Pavir.2NG032500, Pavir.2NG033300, Pavir.2NG034800, Pavir.2NG034900,
Pavir.2NG036300, Pavir.2NG036400, Pavir.2NG036500, Pavir.2NG037200, Pavir.2NG037600, Pavir.2NG037700, Pavir.2NG037900, Pavir.2NG038800, Pavir.2NG039300, Pavir.2NG039800, Pavir.2NG040200, Pavir.2NG040300, Pavir.2NG041200, Pavir.2NG041300, Pavir.2NG042400, Pavir.2NG042500, Pavir.2NG043900, Pavir.2NG044600, Pavir.2NG044700, Pavir.2NG044800, Pavir.2NG045700, Pavir.2NG045900, Pavir.2NG046000, Pavir.2NG047500, Pavir.2NG049000,
Pavir.2NG050400, Pavir.2NG050800, Pavir.2NG051200, Pavir.2NG051500, Pavir.2NG052100, Pavir.2NG052500, Pavir.2NG052900, Pavir.2NG053700, Pavir.2NG053800, Pavir.2NG054200, Pavir.2NG055200, Pavir.2NG055300, Pavir.2NG055400, Pavir.2NG055800, Pavir.2NG055900, Pavir.2NG056000, Pavir.2NG056900, Pavir.2NG058600, Pavir.2NG058700, Pavir.2NG059600, Pavir.2NG059800, Pavir.2NG061500, Pavir.2NG062400, Pavir.2NG062500, Pavir.2NG062800,
Pavir.2NG063400, Pavir.2NG063700, Pavir.2NG063900, Pavir.2NG064000, Pavir.2NG064100, Pavir.2NG065000, Pavir.2NG065900, Pavir.2NG066500, Pavir.2NG067000, Pavir.2NG067200, Pavir.2NG068500, Pavir.2NG068800, Pavir.2NG069400, Pavir.2NG070100, Pavir.2NG070200, Pavir.2NG070700, Pavir.2NG071000, Pavir.2NG071100, Pavir.2NG071900, Pavir.2NG072800, Pavir.2NG073500, Pavir.2NG073800, Pavir.2NG074100, Pavir.2NG074800, Pavir.2NG076100,
Pavir.2NG076400, Pavir.2NG077500, Pavir.2NG078200, Pavir.2NG079200, Pavir.2NG079300, Pavir.2NG080000, Pavir.2NG084000, Pavir.2NG085200, Pavir.2NG086200, Pavir.2NG087600, Pavir.2NG089500, Pavir.2NG090600, Pavir.2NG090700, Pavir.2NG093000, Pavir.2NG093500, Pavir.2NG095200, Pavir.2NG096000, Pavir.2NG097000, Pavir.2NG097300, Pavir.2NG097600, Pavir.2NG098400, Pavir.2NG098600, Pavir.2NG099300, Pavir.2NG099400, Pavir.2NG099500,
Pavir.2NG100500, Pavir.2NG100700, Pavir.2NG101200, Pavir.2NG101800, Pavir.2NG102600, Pavir.2NG102800, Pavir.2NG103500, Pavir.2NG104200, Pavir.2NG104600, Pavir.2NG104900, Pavir.2NG105100, Pavir.2NG105200, Pavir.2NG105300, Pavir.2NG106700, Pavir.2NG107700, Pavir.2NG108000, Pavir.2NG108100, Pavir.2NG108300, Pavir.2NG109600, Pavir.2NG109800, Pavir.2NG109900, Pavir.2NG110000, Pavir.2NG110300, Pavir.2NG111000, Pavir.2NG111800,
Pavir.2NG112300, Pavir.2NG112900, Pavir.2NG113100, Pavir.2NG113200, Pavir.2NG113600, Pavir.2NG113900, Pavir.2NG114400, Pavir.2NG115200, Pavir.2NG115400, Pavir.2NG115700, Pavir.2NG116300, Pavir.2NG116500, Pavir.2NG118700, Pavir.2NG119000, Pavir.2NG119100, Pavir.2NG119200, Pavir.2NG120000, Pavir.2NG120200, Pavir.2NG120700, Pavir.2NG120800, Pavir.2NG121100, Pavir.2NG122400, Pavir.2NG123400, Pavir.2NG123700, Pavir.2NG123800,
Pavir.2NG124400, Pavir.2NG124600, Pavir.2NG124700, Pavir.2NG124800, Pavir.2NG126000, Pavir.2NG126600, Pavir.2NG126700, Pavir.2NG128500, Pavir.2NG130800, Pavir.2NG132200, Pavir.2NG132500, Pavir.2NG134800, Pavir.2NG135100, Pavir.2NG136600, Pavir.2NG136700, Pavir.2NG139300, Pavir.2NG139800, Pavir.2NG140800, Pavir.2NG141000, Pavir.2NG141600, Pavir.2NG142100, Pavir.2NG142500, Pavir.2NG143600, Pavir.2NG144100, Pavir.2NG145400,
Pavir.2NG146300, Pavir.2NG146700, Pavir.2NG147000, Pavir.2NG147100, Pavir.2NG148900, Pavir.2NG149300, Pavir.2NG149900, Pavir.2NG151100, Pavir.2NG151500, Pavir.2NG151600, Pavir.2NG151700, Pavir.2NG152600, Pavir.2NG152700, Pavir.2NG153500, Pavir.2NG154100, Pavir.2NG154600, Pavir.2NG154700, Pavir.2NG155000, Pavir.2NG155200, Pavir.2NG155300, Pavir.2NG155900, Pavir.2NG157000, Pavir.2NG158500, Pavir.2NG159600, Pavir.2NG159700,
Pavir.2NG160000, Pavir.2NG160200, Pavir.2NG160500, Pavir.2NG160900, Pavir.2NG161000, Pavir.2NG161700, Pavir.2NG162400, Pavir.2NG162600, Pavir.2NG163700, Pavir.2NG164300, Pavir.2NG165800, Pavir.2NG165900, Pavir.2NG166300, Pavir.2NG166400, Pavir.2NG167700, Pavir.2NG168000, Pavir.2NG168200, Pavir.2NG169400, Pavir.2NG169700, Pavir.2NG170100, Pavir.2NG170400, Pavir.2NG170600, Pavir.2NG171500, Pavir.2NG172000, Pavir.2NG172100,
Pavir.2NG173000, Pavir.2NG173200, Pavir.2NG173300, Pavir.2NG173500, Pavir.2NG173600, Pavir.2NG174100, Pavir.2NG174200, Pavir.2NG174600, Pavir.2NG175000, Pavir.2NG175300, Pavir.2NG175400, Pavir.2NG175800, Pavir.2NG175900, Pavir.2NG176300, Pavir.2NG176600, Pavir.2NG177200, Pavir.2NG178800, Pavir.2NG178900, Pavir.2NG179300, Pavir.2NG179600, Pavir.2NG179900, Pavir.2NG180500, Pavir.2NG180700, Pavir.2NG181400, Pavir.2NG181900,
Pavir.2NG182700, Pavir.2NG185000, Pavir.2NG185300, Pavir.2NG185500, Pavir.2NG185600, Pavir.2NG187000, Pavir.2NG187300, Pavir.2NG189100, Pavir.2NG190100, Pavir.2NG190600, Pavir.2NG191300, Pavir.2NG191400, Pavir.2NG191800, Pavir.2NG193000, Pavir.2NG193200, Pavir.2NG194100, Pavir.2NG195100, Pavir.2NG196300, Pavir.2NG196400, Pavir.2NG196900, Pavir.2NG197700, Pavir.2NG198800, Pavir.2NG199300, Pavir.2NG200500, Pavir.2NG200900,
Pavir.2NG201200, Pavir.2NG202100, Pavir.2NG202800, Pavir.2NG203600, Pavir.2NG204300, Pavir.2NG204500, Pavir.2NG204600, Pavir.2NG205300, Pavir.2NG205400, Pavir.2NG205600, Pavir.2NG205700, Pavir.2NG206400, Pavir.2NG206800, Pavir.2NG208600, Pavir.2NG210200, Pavir.2NG210500, Pavir.2NG210700, Pavir.2NG210900, Pavir.2NG211800, Pavir.2NG215000, Pavir.2NG215400, Pavir.2NG215600, Pavir.2NG215700, Pavir.2NG215800, Pavir.2NG216100,
Pavir.2NG216200, Pavir.2NG216500, Pavir.2NG217200, Pavir.2NG218400, Pavir.2NG218900, Pavir.2NG219200, Pavir.2NG219600, Pavir.2NG220200, Pavir.2NG220300, Pavir.2NG220900, Pavir.2NG221200, Pavir.2NG221300, Pavir.2NG221500, Pavir.2NG221800, Pavir.2NG221900, Pavir.2NG223200, Pavir.2NG223400, Pavir.2NG223900, Pavir.2NG226900, Pavir.2NG227000, Pavir.2NG227400, Pavir.2NG229100, Pavir.2NG229200, Pavir.2NG229600, Pavir.2NG229800,
Pavir.2NG230300, Pavir.2NG230400, Pavir.2NG231300, Pavir.2NG231500, Pavir.2NG231600, Pavir.2NG233900, Pavir.2NG234900, Pavir.2NG236400, Pavir.2NG236900, Pavir.2NG238300, Pavir.2NG238500, Pavir.2NG238600, Pavir.2NG239600, Pavir.2NG239900, Pavir.2NG240000, Pavir.2NG240500, Pavir.2NG240600, Pavir.2NG241200, Pavir.2NG241900, Pavir.2NG242500, Pavir.2NG242600, Pavir.2NG243300, Pavir.2NG243500, Pavir.2NG243700, Pavir.2NG243900,
Pavir.2NG246500, Pavir.2NG246800, Pavir.2NG247000, Pavir.2NG247400, Pavir.2NG248700, Pavir.2NG248900, Pavir.2NG249400, Pavir.2NG249800, Pavir.2NG249900, Pavir.2NG251900, Pavir.2NG252800, Pavir.2NG253200, Pavir.2NG253500, Pavir.2NG254300, Pavir.2NG255000, Pavir.2NG255300, Pavir.2NG256300, Pavir.2NG257900, Pavir.2NG258800, Pavir.2NG259500, Pavir.2NG259800, Pavir.2NG260100, Pavir.2NG261100, Pavir.2NG261900, Pavir.2NG262300
